Phospholipid metabolism in Capsicum annuum

Class: Lipid metabolism. Proteins placed by automatic annotation (unreviewed entries).

Other members. Genes: T459_01379 (A0A1U8GTY1)
